A KEGG organism pathway
Organism: Aphidius gifuensis (Eukaryotes > Animals > Insects > Hymenoptera)
Genes are placed on KEGG's reference pathway by orthology. The organism may not use every step.

Interactions and regulation (reference wiring, genes placed by orthology):
  Key: -> activation, -| inhibition, => induced expression, =| repressed expression, --- binding, -+- dissociation, ..> indirect effect, -/- lost interaction, ... state change.
  Acetylcholine -> mAChR-B/mAChR-A
  Dopamine -> Dop1/Dop2R/Dop1R2
  122854413 [AVP] -> 122856034 [AVPR1B]
  Calcitonin -> Dh31-R
  N-Acetylaspartylglutamate -> Nmdar1/Nmdar2/122859142 [GRIN3A]
  4-Aminobutanoate -> Lcch3/Rdl/122852241 [GABRA]
  Serotonin -> 5-HT1 group (5-HT1, 5-HT2A, 5-HT2B, 5-HT7)
  L-Glutamate -> GluRIB group (GluRIB, Nmdar1, Nmdar2, 122859142 [GRIN3A])
  L-Aspartate -> GluRIB group
  L-Cysteate -> GluRIB group
  L-Homocysteic acid -> GluRIB group
  Melatonin -> 122856930 [MTNR1A]
  Porphyrin -> Tspo
  L-Glutamate/L-Aspartate/L-Cysteate -> mGluR/122857640 [GRM8]
  4-Aminobutanoate -> GABA-B-R2/GABA-B-R1/GABA-B-R3
  Progesterone -> MSBP
  Progesterone -> MSBP

Genes:
  mAChR-B (122850034): muscarinic acetylcholine receptor gar-2 isoform X1 [K04131]
  mAChR-A (122861019): muscarinic acetylcholine receptor DM1 [K04131]
  Dop1 (122848998): dopamine receptor 1-like isoform X1 [K04144]
  Dop2R (122853713): dopamine D2-like receptor [K04145]
  Dop1R2 (122855788): dopamine receptor 2 isoform X1 [K04148]
  5-HT1 (122859387): 5-hydroxytryptamine receptor-like [K04153]
  5-HT2A (122847450): 5-hydroxytryptamine receptor 2A isoform X1 [K04157]
  5-HT2B (122855684): 5-hydroxytryptamine receptor 2A-like isoform X1 [K04157]
  5-HT7 (122855710): 5-hydroxytryptamine receptor 1 [K04163]
  122854399: LOW QUALITY PROTEIN: thyrotropin-releasing hormone receptor-like [K05052]
  122858623: neuropeptides capa receptor-like [K05052]
  122858624: neuropeptides capa receptor-like [K05052]
  122859269: pyrokinin-1 receptor-like [K05052]
  122848796: neuropeptide SIFamide receptor-like [K08375]
  CCAP-R (122849263): cardioacceleratory peptide receptor [K08376]
  122856849: probable G-protein coupled receptor B0563.6 [K04211]
  122849939: QRFP-like peptide receptor isoform X1 [K08378]
  122848823: free fatty acid receptor 4-like [K04239]
  122853978: orexin receptor type 2-like [K04239]
  122850677: tachykinin-like peptides receptor 86C [K04224]
  122854413: neurophysin 1-like [K05242]
  122856034: isotocin receptor-like [K04227]
  122849999: trypsin-3-like [K01312; EC 3.4.21.4]
  122856552: trypsin-3-like [K01312; EC 3.4.21.4]
  122858582: trypsin I-P1-like isoform X1 [K01312; EC 3.4.21.4]
  122859731: trypsin-like [K01312; EC 3.4.21.4]
  122856930: melatonin receptor type 1B-A-like [K04285]
  Dh31-R (122855406): calcitonin gene-related peptide type 1 receptor isoform X1 [K04577]
  Dh44-R1 (122857304): diuretic hormone receptor-like isoform X1 [K04578]
  122858981: vasoactive intestinal polypeptide receptor 2-like [K04585]
  Scox (122858986): vasoactive intestinal polypeptide receptor 2 isoform X1 [K04585]
  122860799: secretin receptor-like isoform X1 [K04588]
  mGluR (122859171): metabotropic glutamate receptor [K04606]
  122857640: metabotropic glutamate receptor 8-like [K04610]
  GABA-B-R2 (122852268): gamma-aminobutyric acid type B receptor subunit 2 isoform X1 [K04615]
  GABA-B-R1 (122853562): gamma-aminobutyric acid type B receptor subunit 1 isoform X1 [K04615]
  GABA-B-R3 (122855461): gamma-aminobutyric acid type B receptor subunit 2 [K04615]
  Nmdar1 (122859252): glutamate [NMDA] receptor subunit 1 isoform X1 [K05208]
  Nmdar2 (122859542): glutamate receptor ionotropic, NMDA 2B isoform X1 [K05210]
  122859142: uncharacterized protein LOC122859142 [K05213]
  122852241: gamma-aminobutyric acid receptor alpha-like isoform X1 [K05175]
  Lcch3 (122852242): gamma-aminobutyric acid receptor subunit beta-like isoform X1 [K05181]
  Rdl (122856609): gamma-aminobutyric acid receptor subunit beta isoform X1 [K05181]
  122848079: ly6/PLAUR domain-containing protein 6B-like [K25368]
  GluRIB (122856605): glutamate receptor 1-like isoform X1 [K05199]
  Tspo (122857212): translocator protein [K05770]
  MSBP (122859082): membrane-associated progesterone receptor component 1 [K17278]

Name of this pathway: Neuroactive ligand-receptor interaction - Aphidius gifuensis
KEGG pathway agif04080
Class: Environmental Information Processing > Signaling molecules and interaction
